Organism: Pseudomonas leptonychotis. Proteins placed by automatic annotation (unreviewed entries).

Sub-pathway: precorrin-2 from uroporphyrinogen III
Step 1 of 1: uroporphyrinogen-III C-methyltransferase (EC 2.1.1.107); precorrin-2 dehydrogenase (EC 1.3.1.76); sirohydrochlorin ferrochelatase (EC 4.99.1.4). Genes: cobA (D8779_11625, A0A4T1ZVG8)
  uroporphyrinogen III + 2 S-adenosyl-L-methionine = precorrin-2 + 2 S-adenosyl-L-homocysteine + H(+) [RHEA:32459]
  precorrin-2 + NAD(+) = sirohydrochlorin + NADH + 2 H(+) [RHEA:15613]
  siroheme + 2 H(+) = sirohydrochlorin + Fe(2+) [RHEA:24360]

Not placed at a step:
Other members. Genes: cobA (D8779_10920, A0A4T1ZUN8)

Pathway: siroheme biosynthesis (porphyrin-containing compound metabolism) in Pseudomonas leptonychotis.
